One subsystem of EMBL GEMs Anaerocolumna jejuensis DSM 15929, a genome-scale metabolic model of Anaerocolumna jejuensis DSM 15929: 3 reactions and 1 gene.
The model file names no subsystems; reactions are grouped by the subsystem or pathway that their identifiers have in BiGG, VMH, KEGG or MetaCyc, so a group may be only a fragment of its pathway.

1. Mannase
   H2O + Mannotetraose -> D-Mannose + Mannotriose (beta-1,4)  (cytosol)
   Genes: WP_073274351.1

2. Mannase
   H2O + Mannotriose (beta-1,4) -> D-Mannose + Mannobiose (beta-1,4)  (cytosol)
   Genes: WP_073274351.1

3. Mannase
   H2O + Mannobiose (beta-1,4) -> 2 D-Mannose  (cytosol)
   Genes: WP_073274351.1

Subsystem: Mannan Metabolism